Transport, Outer Membrane Porin in Eubacterium nodatum ATCC 33099
Subsystem of EMBL GEMs Eubacterium nodatum ATCC 33099, a genome-scale metabolic model of Eubacterium nodatum ATCC 33099. It holds 22 reactions.
The model file names no subsystems; reactions are grouped by the subsystem or pathway that their identifiers have in BiGG, VMH, KEGG or MetaCyc, so a group may be only a fragment of its pathway.

1. Acetoacetate transport via diffusion (extracellular to periplasm)
   Acetoacetate [extracellular space] ⇌ Acetoacetate [periplasm]

2. Adenine transport via diffusion (extracellular to periplasm)
   Adenine [extracellular space] ⇌ Adenine [periplasm]

3. Agmatine transport via diffusion (extracellular to periplasm)
   Agmatine [extracellular space] ⇌ Agmatine [periplasm]

4. L-arginine transport via diffusion (extracellular to periplasm)
   L-Arginine [extracellular space] ⇌ L-Arginine [periplasm]

5. Butyrate transport via diffusion (extracellular to periplasm)
   Butyrate (n-C4:0) [extracellular space] ⇌ Butyrate (n-C4:0) [periplasm]

6. Cadmium (Cd+2) transport via diffusion (extracellular to periplasm)
   Cadmium [extracellular space] ⇌ Cadmium [periplasm]

7. Chloride (Cl-1) transport via diffusion (extracellular to periplasm)
   Chloride [extracellular space] ⇌ Chloride [periplasm]

8. Copper (Cu+2) transport via diffusion (extracellular to periplasm)
   Cu2+ [extracellular space] ⇌ Cu2+ [periplasm]

9. Decanoate transport via diffusion (extracellular to periplasm)
   Decanoate (n-C10:0) [extracellular space] ⇌ Decanoate (n-C10:0) [periplasm]

10. Iron (II) transport via diffusion (extracellular to periplasm)
   Fe2+ [extracellular space] ⇌ Fe2+ [periplasm]

11. H2O transport via diffusion (extracellular to periplasm)
   H2O [extracellular space] ⇌ H2O [periplasm]
   Genes: none (spontaneous)

12. Hexanoate transport via diffusion (extracellular to periplasm)
   Hexanoate (n-C6:0) [extracellular space] ⇌ Hexanoate (n-C6:0) [periplasm]

13. Potassium transport via diffusion (extracellular to periplasm)
   Potassium [extracellular space] ⇌ Potassium [periplasm]

14. Magnesium (Mg+2) transport via diffusion (extracellular to periplasm)
   Magnesium [extracellular space] ⇌ Magnesium [periplasm]

15. Manganese (Mn+2) transport via diffusion (extracellular to periplasm)
   Mn2+ [extracellular space] ⇌ Mn2+ [periplasm]

16. Ammonia transport via diffusion (extracellular to periplasm)
   Ammonium [extracellular space] ⇌ Ammonium [periplasm]
   Genes: none (spontaneous)

17. Octanoate transport via diffusion (extracellular to periplasm)
   Octanoate (n-C8:0) [extracellular space] ⇌ Octanoate (n-C8:0) [periplasm]

18. Propanal transport via diffusion (extracellular to periplasm)
   Propanal [extracellular space] ⇌ Propanal [periplasm]

19. Propionate transport via diffusion
   Propionate (n-C3:0) [extracellular space] ⇌ Propionate (n-C3:0) [periplasm]

20. L-proline transport via diffusion (extracellular to periplasm)
   L-Proline [extracellular space] ⇌ L-Proline [periplasm]

21. Uracil transport via diffusion (extracellular to periplasm)
   Uracil [extracellular space] ⇌ Uracil [periplasm]

22. Zinc (Zn+2) transport via diffusion (extracellular to periplasm)
   Zinc [extracellular space] ⇌ Zinc [periplasm]